Organism: Moorella mulderi DSM 14980. Proteins placed by automatic annotation (unreviewed entries).

Other members. Genes: rmlD (MOMUL_14340, A0A151AZ54)

Pathway: dTDP-L-rhamnose biosynthesis (carbohydrate biosynthesis) in Moorella mulderi DSM 14980.
